Lysine biosynthesis - Crassostrea virginica (eastern oyster)
KEGG pathway cvn00300
Organism: Crassostrea virginica (eastern oyster) (Eukaryotes > Animals > other Protostomes > Mollusks)
Projected from a reference pathway through KEGG orthologs, so not all of it need apply to this organism.
Class: Metabolism > Amino acid metabolism

Reactions
- 2-Oxoadipate <=> L-2-Aminoadipate. L-2-Aminoadipate + 2-Oxoglutarate <=> 2-Oxoadipate + L-Glutamate (R01939, EC 2.6.1.39). Catalysed by kynurenine/2-aminoadipate aminotransferase: 111121530, 111121858, 111128099, 111128100.
- meso-2,6-Diaminoheptanedioate => L-Lysine. meso-2,6-Diaminoheptanedioate <=> L-Lysine + CO2 (R00451, EC 4.1.1.20). Catalysed by diaminopimelate decarboxylase: 111130098.
